# Photosynthesis > photorespiration > glycerate:glycolate transporter

Organism: Schrenkiella parvula
Source: MapMan bin assignment (PLAZA 5.0)

Genes assigned to this bin (1):
- Sp1g27750

Identifier: 1.3.8
Parent bin: Photosynthesis > photorespiration
